Chondroitin sulfate biosynthesis in Spizellomyces punctatus DAOM BR117

Class: Glycan metabolism. Proteins placed by automatic annotation (unreviewed entries).

Member: protein xylosyltransferase (EC 2.4.2.26). Genes: SPPG_05210 (A0A0L0HFN3), SPPG_04391 (A0A0L0HG81)
  L-seryl-[protein] + UDP-alpha-D-xylose = 3-O-(beta-D-xylosyl)-L-seryl-[protein] + UDP + H(+) [RHEA:50192]
